Riboflavin metabolism - Acidianus manzaensis
KEGG pathway aman00740
Organism: Acidianus manzaensis (Prokaryotes > Archaea > Thermoproteota > Acidianus)
Genes are placed on KEGG's reference pathway by orthology. The organism may not use every step.
Class: Metabolism > Metabolism of cofactors and vitamins

[Riboflavin biosynthesis, fungi, GTP => riboflavin/FMN/FAD (module M00911, partly present)]
1. GTP => 2,5-Diamino-6-(5-phospho-D-ribosylamino)pyrimidin-4(3H)-one. Reaction R00425. No gene is listed for this step.
2. 2,5-Diamino-6-(5-phospho-D-ribosylamino)pyrimidin-4(3H)-one => 2,5-Diamino-6-(5-phospho-D-ribitylamino)pyrimidin-4(3H)-one. 2,5-Diamino-6-(5-phospho-D-ribosylamino)pyrimidin-4(3H)-one + NADH + H+ <=> 2,5-Diamino-6-(5-phospho-D-ribitylamino)pyrimidin-4(3H)-one + NAD+ (R09375, EC 1.1.1.302). Catalysed by 2,5-diamino-6-(ribosylamino)-4(3H)-pyrimidinone 5'-phosphate reductase: B6F84_07245. Alternatively: 2,5-Diamino-6-(5-phospho-D-ribosylamino)pyrimidin-4(3H)-one + NADPH + H+ <=> 2,5-Diamino-6-(5-phospho-D-ribitylamino)pyrimidin-4(3H)-one + NADP+ (R09376, EC 1.1.1.302). Catalysed by 2,5-diamino-6-(ribosylamino)-4(3H)-pyrimidinone 5'-phosphate reductase: B6F84_07245.
3. 2,5-Diamino-6-(5-phospho-D-ribitylamino)pyrimidin-4(3H)-one => 5-Amino-6-(5'-phospho-D-ribitylamino)uracil. Reaction R09377. No gene is listed for this step.
4. 5-Amino-6-(5'-phospho-D-ribitylamino)uracil => 5-Amino-6-(1-D-ribitylamino)uracil. Reaction R07280. No gene is listed for this step.
5. New starting compound: D-Ribulose 5-phosphate => L-3,4-Dihydroxybutan-2-one 4-phosphate. D-Ribulose 5-phosphate <=> L-3,4-Dihydroxybutan-2-one 4-phosphate + Formate (R07281, EC 4.1.99.12). Catalysed by 3,4-dihydroxy 2-butanone 4-phosphate synthase: B6F84_07060.
6. 5-Amino-6-(1-D-ribitylamino)uracil + L-3,4-Dihydroxybutan-2-one 4-phosphate => 6,7-Dimethyl-8-(D-ribityl)lumazine. 5-Amino-6-(1-D-ribitylamino)uracil + L-3,4-Dihydroxybutan-2-one 4-phosphate <=> 6,7-Dimethyl-8-(D-ribityl)lumazine + 2 H2O + Orthophosphate (R04457, EC 2.5.1.78). Catalysed by 6,7-dimethyl-8-ribityllumazine synthase: B6F84_07070.
7. 6,7-Dimethyl-8-(D-ribityl)lumazine => Riboflavin. 2 6,7-Dimethyl-8-(D-ribityl)lumazine <=> Riboflavin + 5-Amino-6-(1-D-ribitylamino)uracil (R00066, EC 2.5.1.9). Catalysed by riboflavin synthase: B6F84_07065.
8. Riboflavin => FMN. Reaction R00549. No gene is listed for this step.
9. FMN => FAD. ATP + FMN <=> Diphosphate + FAD (R00161, EC 2.7.7.2). Catalysed by FAD synthetase: B6F84_11465.

[Further reactions]
* GTP => 2-Amino-5-formylamino-6-(5-phospho-D-ribosylamino)pyrimidin-4(3H)-one. GTP + 3 H2O <=> 2-Amino-5-formylamino-6-(5-phospho-D-ribosylamino)pyrimidin-4(3H)-one + 2 Orthophosphate (R07306, EC 3.5.4.29). Catalysed by GTP cyclohydrolase IIa: B6F84_07075.
* Riboflavin => FMN. CTP + Riboflavin <=> CDP + FMN (R08574, EC 2.7.1.161). Catalysed by riboflavin kinase, archaea type: B6F84_11470.
* Reduced FMN => Dimethylbenzimidazole. Reduced FMN + Oxygen <=> Dimethylbenzimidazole + D-Erythrose 4-phosphate + H2O (R09083, EC 1.13.11.79). Catalysed by 5,6-dimethylbenzimidazole synthase: B6F84_01685.
* Dimethylallyl phosphate + Reduced FMN => Prenylated FMNH2. Dimethylallyl phosphate + Reduced FMN <=> Prenylated FMNH2 + Orthophosphate (R11225, EC 2.5.1.129). Catalysed by flavin prenyltransferase: B6F84_06885.
* Dimethylallyl diphosphate => Dimethylallyl phosphate. Dimethylallyl diphosphate + H2O <=> Dimethylallyl phosphate + Orthophosphate (R12896, EC 3.6.1.-). Catalysed by ADP-ribose diphosphatase: B6F84_02410.

[Compounds on the reference map, across all species]
FAD; GTP; FMN; D-Ribulose 5-phosphate; Dimethylallyl diphosphate; Riboflavin; Ribitol; Reduced riboflavin; 5-Amino-6-(5'-phosphoribosylamino)uracil; 2,5-Diamino-6-(5-phospho-D-ribosylamino)pyrimidin-4(3H)-one; FADH2; Prenol; Lumichrome; Reduced FMN; Dimethylbenzimidazole; 6,7-Dimethyl-8-(D-ribityl)lumazine; 5-Amino-6-(5'-phospho-D-ribitylamino)uracil; 5-Amino-6-(1-D-ribitylamino)uracil; 7-Hydroxy-6-methyl-8-ribityllumazine; L-3,4-Dihydroxybutan-2-one 4-phosphate; 2-Amino-5-formylamino-6-(5-phospho-D-ribosylamino)pyrimidin-4(3H)-one; 2,5-Diamino-6-(5-phospho-D-ribitylamino)pyrimidin-4(3H)-one; Dimethylallyl phosphate; Prenylated FMNH2

[Related pathways]
* Pentose phosphate pathway; Pentose and glucuronate interconversions; Purine metabolism; Porphyrin metabolism; Terpenoid backbone biosynthesis
